Thyroid hormone biosynthesis in Dryoscopus gambensis

Class: Hormone biosynthesis. Proteins placed by automatic annotation (unreviewed entries).

Member: NAD(P)H oxidase (H2O2-forming) (EC 1.6.3.1). Genes: Duox2 (DRYGAM_R01709, A0A851E3J2)
  NADH + O2 + H(+) = H2O2 + NAD(+) [RHEA:11264]
  NADPH + O2 + H(+) = H2O2 + NADP(+) [RHEA:11260]
